Organism: Arabidopsis thaliana
Source: MapMan bin assignment (Mercator4 X4, Ensembl Plants 39)

Genes assigned to this bin (1):
- AT4G26310 (elongation factor P (EF-P) family protein)

MapMan bin: Protein biosynthesis > organelle translation machineries > translation elongation > EF-P elongation factor
Identifier: 17.6.4.4
Parent bin: Protein biosynthesis > organelle translation machineries > translation elongation
